Organism: Sphingobacterium lactis DSM 22361, genome GCF_011046555.1 (Bacteroidota); 2 of 12 orthologous groups of one pathway present.

- ModA, ABC-type molybdate transport system, periplasmic component (COG0725): G6N79_RS05240 (WP_234993159.1, 304 aa)
- ThiF, Molybdopterin biosynthesis adenylyltransferase (COG0476; EC 2.7.7.80): G6N79_RS15355 (WP_200818779.1, 229 aa)
  [molybdopterin-synthase sulfur-carrier protein]-C-terminal Gly-Gly + ATP + H(+) = [molybdopterin-synthase sulfur-carrier protein]-C-terminal Gly-Gly-AMP + diphosphate
Not found in this genome: ModB (COG4149), ModC (COG4148), MoaA (COG2896), MoaC (COG0315), MoaE (COG0314), MoaD (COG1977), MobA (COG0746), MobB (COG1763), MoeA (COG0303), MoaB (COG0521)

Pathway or system: Molybdopterin biosynthesis.
